Pyridoxine 5'-phosphate biosynthesis in Aestuariibaculum suncheonense

Class: Cofactor biosynthesis. Proteins placed by automatic annotation (unreviewed entries).

Sub-pathway: pyridoxine 5'-phosphate from D-erythrose 4-phosphate
Step 3 of 5: phosphoserine transaminase (EC 2.6.1.52). Genes: serC (ICJ84_10740, A0A8J6QA28)
  4-(phosphooxy)-L-threonine + 2-oxoglutarate = (R)-3-hydroxy-2-oxo-4-phosphooxybutanoate + L-glutamate [RHEA:16573]
  O-phospho-L-serine + 2-oxoglutarate = 3-phosphooxypyruvate + L-glutamate [RHEA:14329]
Step 5 of 5: pyridoxine 5'-phosphate synthase (EC 2.6.99.2). Genes: pdxJ (ICJ84_12570, A0A8J6QK83)
  3-amino-2-oxopropyl phosphate + 1-deoxy-D-xylulose 5-phosphate = pyridoxine 5'-phosphate + phosphate + 2 H2O + H(+) [RHEA:15265]
